Pathway: Citrate cycle (TCA cycle) - Chlorobaculum limnaeum
KEGG pathway clz00020
Organism: Chlorobaculum limnaeum (Prokaryotes > Bacteria > Chlorobiota > Chlorobaculum)
Derived from the reference map by orthology, which does not show that the pathway is active here.
Class: Metabolism > Carbohydrate metabolism

## Citrate cycle (TCA cycle, Krebs cycle) (module M00009, complete in this genome)
1. Acetyl-CoA + Oxaloacetate <=> Citrate. Citrate + CoA <=> Acetyl-CoA + H2O + Oxaloacetate (R00351, EC 2.3.3.1). Catalysed by citrate synthase: BIU88_09920.
2. Citrate <=> Isocitrate. Citrate <=> cis-Aconitate + H2O (R01325, EC 4.2.1.3). Catalysed by aconitate hydratase 2 / 2-methylisocitrate dehydratase: BIU88_08500. Then: Isocitrate <=> cis-Aconitate + H2O (R01900, EC 4.2.1.3). Catalysed by aconitate hydratase 2 / 2-methylisocitrate dehydratase: BIU88_08500. Alternatively: Citrate <=> Isocitrate (R01324, EC 4.2.1.3). Catalysed by aconitate hydratase 2 / 2-methylisocitrate dehydratase: BIU88_08500.
3. Isocitrate => 2-Oxoglutarate. Isocitrate + NADP+ <=> Oxalosuccinate + NADPH + H+ (R01899, EC 1.1.1.42). Catalysed by isocitrate dehydrogenase: BIU88_01705. Then: Oxalosuccinate <=> 2-Oxoglutarate + CO2 (R00268, EC 1.1.1.42). Catalysed by isocitrate dehydrogenase: BIU88_01705. Alternatively: Isocitrate + NADP+ <=> 2-Oxoglutarate + CO2 + NADPH + H+ (R00267, EC 1.1.1.42). Catalysed by isocitrate dehydrogenase: BIU88_01705.
4. 2-Oxoglutarate + Enzyme N6-(lipoyl)lysine => [Dihydrolipoyllysine-residue succinyltransferase] S-succinyldihydrolipoyllysine. Reaction R00621 then R03316 or R01700. No gene is listed for this step.
5. [Dihydrolipoyllysine-residue succinyltransferase] S-succinyldihydrolipoyllysine <=> Succinyl-CoA + Enzyme N6-(dihydrolipoyl)lysine. Reaction R02570. No gene is listed for this step.
6. Enzyme N6-(dihydrolipoyl)lysine <=> Enzyme N6-(lipoyl)lysine. Enzyme N6-(dihydrolipoyl)lysine + NAD+ <=> Enzyme N6-(lipoyl)lysine + NADH + H+ (R07618, EC 1.8.1.4). Catalysed by dihydrolipoyl dehydrogenase: BIU88_04405.
Alternative to steps 4-5: 2-Oxoglutarate <=> Succinyl-CoA. 2 Reduced ferredoxin + Succinyl-CoA + CO2 + 2 H+ <=> 2 Oxidized ferredoxin + 2-Oxoglutarate + CoA (R01197, EC 1.2.7.11, 1.2.7.3). Catalysed by 2-oxoglutarate/2-oxoacid ferredoxin oxidoreductase subunit alpha: BIU88_00620, BIU88_05585; 2-oxoglutarate/2-oxoacid ferredoxin oxidoreductase subunit beta: BIU88_00615, BIU88_05590.
7. Succinyl-CoA <=> Succinate. ATP + Succinate + CoA <=> ADP + Orthophosphate + Succinyl-CoA (R00405, EC 6.2.1.5). Catalysed by succinyl-CoA synthetase alpha subunit: BIU88_01215; succinyl-CoA synthetase beta subunit: BIU88_09780.
8. Succinate <=> Fumarate. Quinone + Succinate <=> Hydroquinone + Fumarate (R02164, EC 1.3.5.1). Catalysed by succinate dehydrogenase flavoprotein subunit: BIU88_10940, sdhA (BIU88_12390); succinate dehydrogenase iron-sulfur subunit: BIU88_10935, BIU88_12395; succinate dehydrogenase cytochrome b subunit: BIU88_10930, BIU88_12385.
9. Fumarate <=> (S)-Malate. (S)-Malate <=> Fumarate + H2O (R01082, EC 4.2.1.2). Catalysed by fumarate hydratase, class I: BIU88_06935.
10. (S)-Malate <=> Oxaloacetate. (S)-Malate + NAD+ <=> Oxaloacetate + NADH + H+ (R00342, EC 1.1.1.37). Catalysed by malate dehydrogenase: BIU88_03150.

## Further reactions
Pyruvate <=> Acetyl-CoA. 2 Reduced ferredoxin + Acetyl-CoA + CO2 + 2 H+ <=> 2 Oxidized ferredoxin + Pyruvate + CoA (R01196, EC 1.2.7.1, 1.2.7.11). Catalysed by 2-oxoglutarate/2-oxoacid ferredoxin oxidoreductase subunit alpha: BIU88_00620, BIU88_05585; 2-oxoglutarate/2-oxoacid ferredoxin oxidoreductase subunit beta: BIU88_00615, BIU88_05590; pyruvate-ferredoxin/flavodoxin oxidoreductase: BIU88_02550.
Acetyl-CoA + Oxaloacetate <=> Citrate. ATP + Citrate + CoA <=> ADP + Orthophosphate + Acetyl-CoA + Oxaloacetate (R00352, EC 2.3.3.8). Catalysed by ATP-citrate lyase alpha-subunit: BIU88_05570; ATP-citrate lyase beta-subunit: BIU88_05565.
Oxaloacetate => Phosphoenolpyruvate. GTP + Oxaloacetate <=> GDP + Phosphoenolpyruvate + CO2 (R00431, EC 4.1.1.32). Catalysed by phosphoenolpyruvate carboxykinase (GTP): BIU88_11180.
Oxaloacetate => Phosphoenolpyruvate. ITP + Oxaloacetate <=> IDP + Phosphoenolpyruvate + CO2 (R00726, EC 4.1.1.32). Catalysed by phosphoenolpyruvate carboxykinase (GTP): BIU88_11180.
Pyruvate => Oxaloacetate. ATP + Pyruvate + HCO3- <=> ADP + Orthophosphate + Oxaloacetate (R00344, EC 6.4.1.1). Catalysed by pyruvate carboxylase subunit B: BIU88_06930.

## Modules complete in this genome
Citrate cycle, first carbon oxidation, oxaloacetate => 2-oxoglutarate (M00010)
Citrate cycle, second carbon oxidation, 2-oxoglutarate => oxaloacetate (M00011)
Gluconeogenesis, oxaloacetate => fructose-6P (M00003)
Citrate cycle (TCA cycle, Krebs cycle) (M00009)
Pyruvate oxidation, pyruvate => acetyl-CoA (M00307)
